Organism: Caenorhabditis brenneri. Proteins placed by automatic annotation (unreviewed entries).

Sub-pathway: sn-glycerol 3-phosphate from glycerol
Step 1 of 1: glycerol kinase (EC 2.7.1.30). Genes: CAEBREN_21133 (G0NC06)
  glycerol + ATP = sn-glycerol 3-phosphate + ADP + H(+) [RHEA:21644]

Pathway: glycerol degradation via glycerol kinase pathway (polyol metabolism) in Caenorhabditis brenneri.
